A KEGG organism pathway
Organism: Peromyscus maniculatus bairdii (prairie deer mouse) (Eukaryotes > Animals > Mammals > Rodents)
Derived from the reference map by orthology, which does not show that the pathway is active here.
Only part of this genome's gene assignments is listed here.

## Interactions and regulation (reference wiring, genes placed by orthology)
  Tradd activates Traf2.
  Traf2 indirectly activates Sphk1/Sphk2.
  Peroxynitrite indirectly activates Smpd1.
  Adenosine activates Adora1 group (Adora1, Adora3, Bdkrb2, Oprd1).
  Adora1 group activates Gnai3 group (Gnai3, Gnai1, Gnai2, 121821210 [GNAI]).
  Gnai3 group activates Plcb3 group (Plcb3, Plcb2, Plcb4, Plcb1).
  Plcb3 group indirectly activates Prkce.
  Prkce activates Sphk1/Sphk2.
  Ms4a2/102924368 [FCER1A] binds Fyn.
  Fyn activates Gab2.
  Gab2 activates Pik3cb group (Pik3cb, Pik3ca, Pik3cd, Pik3r1, Pik3r2, Pik3r3).
  Pik3cb group activates Phosphatidylinositol-3,4,5-trisphosphate.
  Phosphatidylinositol-3,4,5-trisphosphate activates Pld2/Pld1.
  Pld2/Pld1 activates Sphk1/Sphk2.
  N-Acylsphingosine activates Ctsd, Map3k5, Prkcz and Ppp2cb group (Ppp2cb, Ppp2ca, Ppp2r1b, Ppp2r2c, Ppp2r2d, Ppp2r2a, Ppp2r2b, Ppp2r3a, Ppp2r3c, Ppp2r5a, Ppp2r5d, Ppp2r5c, Ppp2r5b, Ppp2r5e).
  Map3k5 activates Mapk8/Mapk9/Mapk10 and Mapk12 group (Mapk12, Mapk11, Mapk13, Mapk14).
  Mapk12 group indirectly activates Bax.
  Mapk12 group inhibits Akt1/Akt2/Akt3.
  Akt1/Akt2/Akt3 activates Bcl2.
  Bcl2 binds Tp53.
  Mapk8/Mapk9/Mapk10 indirectly activates Bax.
  Ctsd indirectly activates Bid.
  Bid activates Bax.
  Prkcz inhibits Akt1/Akt2/Akt3.
  Ppp2cb group inhibits Akt1/Akt2/Akt3 and Bcl2 by dephosphorylation.
  Mapk3/Mapk1 activates Sphk1/Sphk2.
  Sphingosine 1-phosphate activates S1pr1, S1pr2, S1pr4 and S1pr5.
  S1pr2 activates Gnai3 group, Gnaq and Gna13.
  Gnai3 group activates Hras/Kras/Nras and Pik3cb group.
  Hras/Kras/Nras activates Raf1.
  Raf1 activates Map2k1/Map2k2 by phosphorylation.
  Map2k1/Map2k2 activates Mapk3/Mapk1 by phosphorylation.
  Pik3cb group activates Rac1/Rac2/Rac3.
  Phosphatidylinositol-3,4,5-trisphosphate activates Pdpk1.
  Pdpk1 activates Akt1/Akt2/Akt3.
  Akt1/Akt2/Akt3 activates Nos3 by phosphorylation.
  Nos3 activates Nitric oxide.
  Plcb3 group activates D-myo-Inositol 1,4,5-trisphosphate and Diacylglycerol.
  Diacylglycerol activates Prkca/Prkcb/Prkcg.
  Gnaq activates Plcb3 group.
  Gna13 activates Rhoa.
  Rhoa activates Rock1/Rock2.
  Rock1/Rock2 activates Pten and Nfkb1/Rela.
  S1pr1 activates Gnai3 group.
  S1pr5 activates Gnai3 group and Gna13.
  S1pr4 activates Gnai3 group and Gna13.

## Genes
  Sptlc1 (102919985): serine palmitoyltransferase [K00654; EC 2.3.1.50]
  Sptlc2 (102923748): serine palmitoyltransferase [K00654; EC 2.3.1.50]
  Sptlc3 (102925393): serine palmitoyltransferase [K00654; EC 2.3.1.50]
  Pik3cb (102906892): phosphatidylinositol-4,5-bisphosphate 3-kinase catalytic subunit alpha/beta/delta [K00922; EC 2.7.1.153]
  Pik3ca (102918619): phosphatidylinositol-4,5-bisphosphate 3-kinase catalytic subunit alpha/beta/delta [K00922; EC 2.7.1.153]
  Pik3cd (102928290): phosphatidylinositol-4,5-bisphosphate 3-kinase catalytic subunit alpha/beta/delta [K00922; EC 2.7.1.153]
  Pten (102922854): phosphatidylinositol-3,4,5-trisphosphate 3-phosphatase and dual-specificity protein phosphatase PTEN [K01110; EC 3.1.3.16, 3.1.3.48, 3.1.3.67]
  Pld2 (102911773): phospholipase D1/2 [K01115; EC 3.1.4.4]
  Pld1 (102927766): phospholipase D1/2 [K01115; EC 3.1.4.4]
  Ctsd (102917933): cathepsin D [K01379; EC 3.4.23.5]
  Acer1 (102912897): alkaline ceramidase [K01441; EC 3.5.1.23]
  Acer2 (102914820): alkaline ceramidase [K01441; EC 3.5.1.23]
  Sgpl1 (102918937): sphinganine-1-phosphate aldolase [K01634; EC 4.1.2.27]
  Bax (102925506): apoptosis regulator BAX [K02159]
  Bcl2 (102924085): apoptosis regulator Bcl-2 [K02161]
  Nfkb1 (102922508): nuclear factor NF-kappa-B p105 subunit [K02580]
  Pik3r1 (102905601): phosphoinositide-3-kinase regulatory subunit alpha/beta/delta [K02649]
  Pik3r2 (102908587): phosphoinositide-3-kinase regulatory subunit alpha/beta/delta [K02649]
  Pik3r3 (102926430): phosphoinositide-3-kinase regulatory subunit alpha/beta/delta [K02649]
  Prkca (102912068): (RefSeq) protein kinase C alpha type isoform X1 [K02677; EC 2.7.11.13]
  Hras (102905357): GTPase HRas [K02833]
  Tnf (102917922): tumor necrosis factor superfamily, member 2 [K03156]
  Tradd (102908801): tumor necrosis factor receptor type 1-associated DEATH domain protein [K03171]
  Traf2 (102924448): TNF receptor-associated factor 2 [K03173; EC 2.3.2.27]
  Ppp2r1b (102903362): (RefSeq) serine\/threonine-protein phosphatase 2A 65 kDa regulatory subunit A beta isoform isoform X2 [K03456]
  Bdkrb2 (102913654): bradykinin receptor B2 [K03916]
  Oprd1 (102919470): delta-type opioid receptor [K04213]
  Adora1 (102924555): adenosine receptor A1 [K04265]
  Adora3 (102912696): adenosine receptor A3 [K04268]
  S1pr1 (102913494): (RefSeq) sphingosine 1-phosphate receptor 1 [K04288]
  S1pr2 (102911618): sphingosine 1-phosphate receptor 2 [K04292]
  S1pr4 (102911083): sphingosine 1-phosphate receptor 4 [K04293]
  S1pr5 (102907253): sphingosine 1-phosphate receptor 5 [K04295]
  Ppp2r2c (102904150): (RefSeq) protein phosphatase 2, regulatory subunit B, gamma isoform X1 [K04354]
  Ppp2r2d (102910899): (RefSeq) serine\/threonine-protein phosphatase 2A 55 kDa regulatory subunit B delta isoform isoform X1 [K04354]
  Ppp2r2a (102918337): (RefSeq) serine\/threonine-protein phosphatase 2A 55 kDa regulatory subunit B alpha isoform [K04354]
  Ppp2r2b (102924620): (RefSeq) serine\/threonine-protein phosphatase 2A 55 kDa regulatory subunit B beta isoform isoform X7 [K04354]
  Raf1 (102913391): (RefSeq) RAF proto-oncogene serine\/threonine-protein kinase [K04366; EC 2.7.11.1]
  Map2k1 (102908507): (RefSeq) dual specificity mitogen-activated protein kinase kinase 1 isoform X1 [K04368; EC 2.7.12.2]
  Map2k2 (102918665): (RefSeq) dual specificity mitogen-activated protein kinase kinase 2 isoform X2 [K04369; EC 2.7.12.2]
  Mapk3 (102904106): (RefSeq) mitogen-activated protein kinase 3 [K04371; EC 2.7.11.24]
  Mapk1 (102918009): (RefSeq) mitogen-activated protein kinase 1 [K04371; EC 2.7.11.24]
  Ppp2cb (102913365): (RefSeq) serine\/threonine-protein phosphatase 2A catalytic subunit beta isoform [K04382; EC 3.1.3.16]
  Ppp2ca (121820861): (RefSeq) serine\/threonine-protein phosphatase 2A catalytic subunit alpha isoform [K04382; EC 3.1.3.16]
  Rac1 (102918999): Ras-related C3 botulinum toxin substrate 1 [K04392]
  Map3k5 (102910028): (RefSeq) mitogen-activated protein kinase kinase kinase 5 [K04426; EC 2.7.11.25]
  Mapk8 (102908318): (RefSeq) mitogen-activated protein kinase 8 isoform X1 [K04440; EC 2.7.11.24]
  Mapk9 (102909110): (RefSeq) mitogen-activated protein kinase 9 isoform X1 [K04440; EC 2.7.11.24]
  Mapk10 (102917009): (RefSeq) mitogen-activated protein kinase 10 isoform X2 [K04440; EC 2.7.11.24]
  Mapk12 (102915965): (RefSeq) mitogen-activated protein kinase 12 [K04441; EC 2.7.11.24]
  Mapk11 (102916291): (RefSeq) mitogen-activated protein kinase 11 isoform X7 [K04441; EC 2.7.11.24]
  Mapk13 (102920948): (RefSeq) mitogen-activated protein kinase 13 [K04441; EC 2.7.11.24]
  Mapk14 (102921259): (RefSeq) mitogen-activated protein kinase 14 isoform X2 [K04441; EC 2.7.11.24]
  Tp53 (102922013): (RefSeq) cellular tumor antigen p53 isoform X1 [K04451]
  Akt1 (102913956): (RefSeq) RAC-alpha serine\/threonine-protein kinase [K04456; EC 2.7.11.1]
  Akt2 (102916483): (RefSeq) RAC-beta serine\/threonine-protein kinase isoform X1 [K04456; EC 2.7.11.1]
  Akt3 (102925608): (RefSeq) RAC-gamma serine\/threonine-protein kinase isoform X1 [K04456; EC 2.7.11.1]
  Rhoa (102921238): Ras homolog gene family, member A [K04513]
  Rock1 (102907796): (RefSeq) rho-associated protein kinase 1 [K04514; EC 2.7.11.39]
  Gnai3 (102914228): guanine nucleotide-binding protein G(i) subunit alpha [K04630]
  Gnai1 (102926351): guanine nucleotide-binding protein G(i) subunit alpha [K04630]
  Gnai2 (102928816): guanine nucleotide-binding protein G(i) subunit alpha [K04630]
  121821210: guanine nucleotide-binding protein G(i) subunit alpha [K04630]
  Gnaq (102910077): guanine nucleotide-binding protein G(q) subunit alpha [K04634]
  Gna13 (102913970): guanine nucleotide-binding protein subunit alpha-13 [K04639]
  Cers1 (102915806): sphingoid base N-stearoyltransferase [K04710; EC 2.3.1.299]
  Degs1 (102902832): sphingolipid 4-desaturase/C4-monooxygenase [K04712; EC 1.14.19.17, 1.14.18.5]
  Degs2 (102907280): sphingolipid 4-desaturase/C4-monooxygenase [K04712; EC 1.14.19.17, 1.14.18.5]
  102928569: sphingolipid 4-desaturase/C4-monooxygenase [K04712; EC 1.14.19.17, 1.14.18.5]
  Sgms2 (102905091): sphingomyelin synthase / ceramide phosphoethanolamine synthase / phosphatidylethanolamine phospholipase C [K04714; EC 2.7.8.27, 2.7.8.48, 3.1.4.62]
  Sgms1 (102920797): sphingomyelin synthase / ceramide phosphoethanolamine synthase / phosphatidylethanolamine phospholipase C [K04714; EC 2.7.8.27, 2.7.8.48, 3.1.4.62]
  Sgpp1 (102926263): sphingosine-1-phosphate phosphatase 1 [K04716; EC 3.1.3.114]
  Sgpp2 (102920475): sphingosine-1-phosphate phosphotase 2 [K04717; EC 3.1.3.114]
  Sphk1 (102915834): sphingosine kinase [K04718; EC 2.7.1.91]
  Sphk2 (102917959): sphingosine kinase [K04718; EC 2.7.1.91]
  Bid (102915206): BH3 interacting domain death agonist [K04726]
  Rela (102921752): transcription factor p65 [K04735]
  Abcc1 (102913212): ATP-binding cassette, subfamily C (CFTR/MRP), member 1 [K05665; EC 7.6.2.3]
  Fyn (102905501): (RefSeq) tyrosine-protein kinase Fyn isoform X1 [K05703; EC 2.7.10.2]
  Plcb3 (102908345): phosphatidylinositol phospholipase C, beta [K05858; EC 3.1.4.11]
  Plcb2 (102920318): phosphatidylinositol phospholipase C, beta [K05858; EC 3.1.4.11]
  Plcb4 (102921461): phosphatidylinositol phospholipase C, beta [K05858; EC 3.1.4.11]
  Plcb1 (102921769): phosphatidylinositol phospholipase C, beta [K05858; EC 3.1.4.11]
  Pdpk1 (102908871): (RefSeq) 3-phosphoinositide-dependent protein kinase 1 isoform X1 [K06276; EC 2.7.11.1]
  Kras (102914260): GTPase KRas [K07827]
  Nras (102928135): GTPase NRas [K07828]
  Rac2 (102912249): Ras-related C3 botulinum toxin substrate 2 [K07860]
  Rac3 (102912285): Ras-related C3 botulinum toxin substrate 3 [K07861]
  102924368: high affinity immunoglobulin epsilon receptor subunit alpha [K08089]
  Ms4a2 (102910977): high affinity immunoglobulin epsilon receptor subunit beta [K08090]
  Gab2 (102909291): GRB2-associated-binding protein 2 [K08091]
  Ppp2r3a (102926987): (RefSeq) serine\/threonine-protein phosphatase 2A regulatory subunit B'' subunit alpha isoform X2 [K11583]
  Ppp2r3c (102928623): (RefSeq) serine\/threonine-protein phosphatase 2A regulatory subunit B'' subunit gamma [K11583]
  Ppp2r5a (102910615): (RefSeq) serine\/threonine-protein phosphatase 2A 56 kDa regulatory subunit alpha isoform isoform X1 [K11584]
  Ppp2r5d (102912392): (RefSeq) serine\/threonine-protein phosphatase 2A 56 kDa regulatory subunit delta isoform isoform X2 [K11584]
  Ppp2r5c (102918830): (RefSeq) serine\/threonine-protein phosphatase 2A 56 kDa regulatory subunit gamma isoform isoform X7 [K11584]
  Ppp2r5b (102925586): (RefSeq) serine\/threonine-protein phosphatase 2A 56 kDa regulatory subunit beta isoform [K11584]
  Ppp2r5e (102926882): (RefSeq) serine\/threonine-protein phosphatase 2A 56 kDa regulatory subunit epsilon isoform isoform X1 [K11584]
  Asah1 (102919259): acid ceramidase [K12348; EC 3.5.1.23]
  Asah2 (102917313): neutral ceramidase [K12349; EC 3.5.1.23]
  Smpd1 (102908819): sphingomyelin phosphodiesterase [K12350; EC 3.1.4.12]
  Smpd2 (102905174): sphingomyelin phosphodiesterase 2 [K12351; EC 3.1.4.12]
  Nos3 (102924928): nitric-oxide synthase, endothelial [K13242; EC 1.14.13.39]
  Rock2 (102925977): (RefSeq) rho-associated protein kinase 2 [K17388; EC 2.7.11.39]
  Prkce (102925292): (RefSeq) protein kinase C epsilon type isoform X1 [K18050; EC 2.7.11.13]
  Prkcz (102904904): (RefSeq) protein kinase C zeta type isoform X1 [K18952; EC 2.7.11.13]
  Prkcb (102903918): (RefSeq) protein kinase C beta type isoform X2 [K19662; EC 2.7.11.13]
  Prkcg (102916546): (RefSeq) protein kinase C gamma type isoform X1 [K19663; EC 2.7.11.13]
  Cers6 (102919140): sphingoid base N-palmitoyltransferase [K23727; EC 2.3.1.291]
  Cers5 (102922962): sphingoid base N-palmitoyltransferase [K23727; EC 2.3.1.291]
  102911964: ceramide synthase 4 [K24621; EC 2.3.1.297]
  Cers2 (102920843): ceramide synthase 2 [K24621; EC 2.3.1.297]
  143270357: ceramide synthase 4-like [K24621; EC 2.3.1.297]
  Cers3 (102919465): very-long-chain ceramide synthase / ultra-long-chain ceramide synthase [K24622; EC 2.3.1.297, 2.3.1.298]
  Sptssa (102922846): serine palmitoyltransferase small subunit [K26384]
  Sptssb (102925130): serine palmitoyltransferase small subunit [K26384]

The pathway described above: Sphingolipid signaling pathway - Peromyscus maniculatus bairdii (prairie deer mouse)
KEGG pathway pmav04071
Class: Environmental Information Processing > Signal transduction

Sphingomyelin (SM) and its metabolic products are now known to have second messenger functions in a variety of cellular signaling pathways. Particularly, the sphingolipid metabolites, ceramide (Cer) and sphingosine-1-phosphate (S1P), have emerged as a new class of potent bioactive molecules. Ceramide can be generated de novo or by hydrolysis of membrane sphingomyelin by sphingomyelinase (SMase). Ceramide is subsequently metabolized by ceramidase to generate sphingosine (Sph) which in turn produces S1P through phosphorylation by sphingosine kinases 1 and 2 (SphK1, 2). Both ceramide and S1P regulate cellular responses to stress, with generally opposing effects. S1P functions as a growth and survival factor, acting as a ligand for a family of G protein-coupled receptors, whereas ceramide activates intrinsic and extrinsic apoptotic pathways through receptor-independent mechanisms.
